A KEGG organism pathway
Organism: Agrilutibacter solisilvae (Prokaryotes > Bacteria > other Gammaproteobacteria > Agrilutibacter)
Genes are placed on KEGG's reference pathway by orthology. The organism may not use every step.
Only part of this genome's gene assignments is listed here.

[Reactions]
* Malonyl-CoA + Acyl-carrier protein => Malonyl-[acyl-carrier protein]. Malonyl-CoA + Acyl-carrier protein <=> CoA + Malonyl-[acyl-carrier protein] (R01626, EC 2.3.1.39). Catalysed by [acyl-carrier-protein] S-malonyltransferase: fabD (I8J32_016485).

This pathway is Mycolic acid biosynthesis - Agrilutibacter solisilvae.
KEGG pathway lsf00074
Class: Metabolism > Lipid metabolism
